Organism: Physcomitrium patens
Source: MapMan bin assignment (PLAZA 5.0)

Pyruvate transaminase (2):
LOC112284110, LOC112285886

Succinate formation (6):
LOC112284313, Pp3s58_320, Pp3c26_10950, LOC112283934, Pp3c26_10958, Pp3s30_710

Formation (2):
LOC112275582 LOC112276142

MapMan bin: Amino acid metabolism > degradation > gamma-aminobutyrate (GABA)
Identifier: 4.2.2
Parent bin: Amino acid metabolism > degradation
Child terms with annotated genes: Amino acid metabolism > degradation > gamma-aminobutyrate (GABA) > gamma-aminobutyric acid pyruvate transaminase (2); Amino acid metabolism > degradation > gamma-aminobutyrate (GABA) > succinate formation (6); Amino acid metabolism > degradation > gamma-aminobutyrate (GABA) > gamma-hydroxybutyrate formation (2)
